# Thecc1EG004843 targets

Organism: Theobroma cacao
Source: PlantRegMap
Method: promoter scan with the factor's binding motif, no further support

Genes with the motif in their promoter (218):
Thecc1EG000158, Thecc1EG000203, Thecc1EG000204, Thecc1EG000420, Thecc1EG000510, Thecc1EG000616, Thecc1EG001088, Thecc1EG001266, Thecc1EG001350, Thecc1EG001386, Thecc1EG001402, Thecc1EG001522, Thecc1EG001535, Thecc1EG002078, Thecc1EG002139, Thecc1EG002182, Thecc1EG002296, Thecc1EG002422, Thecc1EG002711, Thecc1EG003188, Thecc1EG003333, Thecc1EG003698, Thecc1EG003968, Thecc1EG004064, Thecc1EG004574,
Thecc1EG004585, Thecc1EG004627, Thecc1EG004898, Thecc1EG004925, Thecc1EG005045, Thecc1EG005122, Thecc1EG005689, Thecc1EG005805, Thecc1EG005855, Thecc1EG005874, Thecc1EG005934, Thecc1EG006103, Thecc1EG006109, Thecc1EG006116, Thecc1EG006130, Thecc1EG006202, Thecc1EG006327, Thecc1EG006468, Thecc1EG006535, Thecc1EG006612, Thecc1EG006789, Thecc1EG006796, Thecc1EG006960, Thecc1EG007045, Thecc1EG007720,
Thecc1EG007803, Thecc1EG007804, Thecc1EG007980, Thecc1EG008162, Thecc1EG008866, Thecc1EG009119, Thecc1EG010237, Thecc1EG010738, Thecc1EG010807, Thecc1EG011039, Thecc1EG011280, Thecc1EG011324, Thecc1EG011511, Thecc1EG011524, Thecc1EG011633, Thecc1EG011693, Thecc1EG011799, Thecc1EG011867, Thecc1EG011913, Thecc1EG011985, Thecc1EG012221, Thecc1EG012290, Thecc1EG012291, Thecc1EG012358, Thecc1EG012504,
Thecc1EG012813, Thecc1EG013384, Thecc1EG014060, Thecc1EG014949, Thecc1EG015228, Thecc1EG015309, Thecc1EG015603, Thecc1EG015906, Thecc1EG015909, Thecc1EG016015, Thecc1EG016016, Thecc1EG016234, Thecc1EG016350, Thecc1EG016351, Thecc1EG016537, Thecc1EG016866, Thecc1EG016955, Thecc1EG017189, Thecc1EG017190, Thecc1EG017280, Thecc1EG018356, Thecc1EG018667, Thecc1EG018684, Thecc1EG018686, Thecc1EG018688,
Thecc1EG019091, Thecc1EG019367, Thecc1EG019849, Thecc1EG020004, Thecc1EG020213, Thecc1EG020257, Thecc1EG020352, Thecc1EG020553, Thecc1EG020589, Thecc1EG020813, Thecc1EG020969, Thecc1EG020993, Thecc1EG021001, Thecc1EG021367, Thecc1EG021368, Thecc1EG021595, Thecc1EG022043, Thecc1EG022171, Thecc1EG022204, Thecc1EG022285, Thecc1EG022481, Thecc1EG022554, Thecc1EG023049, Thecc1EG023237, Thecc1EG023861,
Thecc1EG024568, Thecc1EG024820, Thecc1EG025440, Thecc1EG025511, Thecc1EG026068, Thecc1EG026069, Thecc1EG026071, Thecc1EG026231, Thecc1EG026393, Thecc1EG026530, Thecc1EG026658, Thecc1EG026756, Thecc1EG026815, Thecc1EG027333, Thecc1EG027416, Thecc1EG027787, Thecc1EG028440, Thecc1EG028999, Thecc1EG029137, Thecc1EG029672, Thecc1EG029729, Thecc1EG029773, Thecc1EG029820, Thecc1EG030010, Thecc1EG030104,
Thecc1EG030157, Thecc1EG030261, Thecc1EG030286, Thecc1EG031229, Thecc1EG031674, Thecc1EG031680, Thecc1EG031789, Thecc1EG031814, Thecc1EG032068, Thecc1EG032134, Thecc1EG032389, Thecc1EG033485, Thecc1EG033948, Thecc1EG034057, Thecc1EG034060, Thecc1EG034149, Thecc1EG034337, Thecc1EG034490, Thecc1EG034523, Thecc1EG034532, Thecc1EG034782, Thecc1EG035102, Thecc1EG036639, Thecc1EG036855, Thecc1EG036877,
Thecc1EG037177, Thecc1EG037198, Thecc1EG037236, Thecc1EG037295, Thecc1EG037393, Thecc1EG037593, Thecc1EG037894, Thecc1EG038078, Thecc1EG038245, Thecc1EG039339, Thecc1EG041076, Thecc1EG041120, Thecc1EG041150, Thecc1EG041153, Thecc1EG041458, Thecc1EG041494, Thecc1EG041609, Thecc1EG041654, Thecc1EG041712, Thecc1EG041728, Thecc1EG041916, Thecc1EG041942, Thecc1EG042417, Thecc1EG042498, Thecc1EG042629,
Thecc1EG042723, Thecc1EG042728, Thecc1EG042794, Thecc1EG042843, Thecc1EG043087, Thecc1EG043089, Thecc1EG043109, Thecc1EG043228, Thecc1EG044182, Thecc1EG044779, Thecc1EG045593, Thecc1EG046311, Thecc1EG046352, Thecc1EG046391, Thecc1EG046392, Thecc1EG046708, Thecc1EG046803, Thecc1EG046954
